Pathway: Pentose and glucuronate interconversions - Capsicum annuum (peppers)
KEGG pathway cann00040
Organism: Capsicum annuum (peppers) (Eukaryotes > Plants > Eudicots > Nightshade family)
Projected from a reference pathway through KEGG orthologs, so not all of it need apply to this organism.
Class: Metabolism > Carbohydrate metabolism

## Pectin degradation (module M00081, complete in this genome)
Step 1: Pectin => Pectate. Pectin + n H2O <=> n Methanol + Pectate (R02362, EC 3.1.1.11). Catalysed by pectinesterase: 107840406, 107840569, 107840579, 107871095, 107858277, 107879822, 107880000, 107856349, 107861638, 107871002, 107853489, 107855083, 107855110, 107864051, 107864052, 107876936, 107861312, 107869412, 107879434, 107879443, 107870224, 107851646, 107850767, 107845684, 107845692, 107859908, 107866220, 107878795, 107879807, 107859553, 107859554, 107859557, 107860933, 107875233, 107839642, 107839644, 107840968, 107871096, 107844994, 107845485, 107875227, 124895739, 124895740, 124895741, 124895742, 124898977, 124898978, 124898979, 107875046, 124890022, 124890027, 124890028.
Step 2: Pectate => Digalacturonate. Pectate + H2O <=> Digalacturonate + Pectate (R02360, EC 3.2.1.15). Catalysed by polygalacturonase: 107870057, 107856362, 107869772, 107869773, 107861041, 107843830, 107879773, 107841903, 107849704, 107849730, 107849733, 107850150, 107851416, 107864856, 107840744, 107861947, 107872046, 124890518.
Step 3: Digalacturonate => D-Galacturonate. Digalacturonate + H2O <=> 2 D-Galacturonate (R07413, EC 3.2.1.67). Catalysed by galacturan 1,4-alpha-galacturonidase: 107841923, 107855146, 107877359, 107857987, 107844080, 107847029, 107854126, 124892852.

## UDP-GlcA biosynthesis, myo-inositol => GlcA => UDP-GlcA (module M00994, complete in this genome)
Step 1: myo-Inositol => D-Glucuronate. myo-Inositol + Oxygen <=> D-Glucuronate + H2O (R01184, EC 1.13.99.1). Catalysed by inositol oxygenase: 107840943, 107849707, 107851990, 107876100.
Step 2: D-Glucuronate <=> D-Glucuronate 1-phosphate. ATP + D-Glucuronate <=> ADP + D-Glucuronate 1-phosphate (R01476, EC 2.7.1.43). Catalysed by glucuronokinase: 107860691.
Step 3: D-Glucuronate 1-phosphate <=> UDP-glucuronate. UTP + D-Glucuronate 1-phosphate <=> Diphosphate + UDP-glucuronate (R01381, EC 2.7.7.64). Catalysed by UDP-sugar pyrophosphorylase: 107852493.

## Further reactions
  UDP-glucose <=> UDP-glucuronate. UDP-glucose + H2O + 2 NAD+ <=> UDP-glucuronate + 2 NADH + 2 H+ (R00286, EC 1.1.1.22). Catalysed by UDPglucose 6-dehydrogenase: 107855455, 107862290, 124895396.
  D-Glucuronate <=> L-Gulonate. L-Gulonate + NADP+ <=> D-Glucuronate + NADPH + H+ (R01481, EC 1.1.1.2). Catalysed by alcohol dehydrogenase (NADP+): 107843459, 107842839.
  Xylitol <=> D-Xylulose. Xylitol + NAD+ <=> D-Xylulose + NADH + H+ (R01896, EC 1.1.1.14). Catalysed by L-iditol 2-dehydrogenase: 107874232.
  D-Xylulose <=> D-Xylulose 5-phosphate. ATP + D-Xylulose <=> ADP + D-Xylulose 5-phosphate (R01639, EC 2.7.1.17). Catalysed by xylulokinase: 107867311, 107867312.
  D-Glucose 1-phosphate => UDP-glucose. UTP + D-Glucose 1-phosphate <=> Diphosphate + UDP-glucose (R00289, EC 2.7.7.64, 2.7.7.9). Catalysed by UTP--glucose-1-phosphate uridylyltransferase: 107853722, 107843525, 107850962; UDP-sugar pyrophosphorylase: 107852493.
  D-Xylose <=> D-Xylulose (R01432, EC 5.3.1.5). Catalysed by xylose isomerase: 107877490.
  Pectate => D-Galacturonate. Pectate + H2O <=> D-Galacturonate + Pectate (R01982, EC 3.2.1.15, 3.2.1.67). Catalysed by polygalacturonase: 107870057, 107856362, 107869772, 107869773, 107861041, 107843830, 107879773, 107841903, 107849704, 107849730, 107849733, 107850150, 107851416, 107864856, 107840744, 107861947, 107872046, 124890518; galacturan 1,4-alpha-galacturonidase: 107841923, 107855146, 107877359, 107857987, 107844080, 107847029, 107854126, 124892852.
  Pectate => 4-(4-Deoxy-alpha-D-gluc-4-enuronosyl)-D-galacturonate. Pectate <=> 4-(4-Deoxy-alpha-D-gluc-4-enuronosyl)-D-galacturonate + Pectate (R02361, EC 4.2.2.2). Catalysed by pectate lyase: 107860553, 107871435, 107861267, 107862503, 107866520, 107862632, 107867894, 107863694, 107875945, 107870262, 107875878, 107849104, 107864518, 107875326, 107842949, 107848090, 107848183, 107858789, 107858790, 107860707, 107843141, 107850983, 107859610, 107860826, 107851462, 107842529.
  D-Ribulose 5-phosphate <=> D-Xylulose 5-phosphate (R01529, EC 5.1.3.1). Catalysed by ribulose-phosphate 3-epimerase: 107862261, 107848114.
  D-Ribulose <=> D-Ribulose 5-phosphate. ATP + D-Ribulose <=> ADP + D-Ribulose 5-phosphate (R01526, EC 2.7.1.47). Catalysed by D-ribulokinase: 107877499; D-ribulokinase: 107851603.

## Modules complete in this genome
  Pectin degradation (M00081)
  UDP-GlcA biosynthesis, myo-inositol => GlcA => UDP-GlcA (M00994)
